Organism: Mus musculus (translated from human by orthology)
Modification: phosphorylation
Evidence: text mining, prediction, high-throughput screens or automatic expansion of pathway diagrams; not curated as such by hand; the effect may be indirect

Proteins and sites reported downstream:
Cdkn1b: Ser10 [Sparser; PMID 27510838]; Thr197 [Sparser; PMID 27510838]

Upstream protein: Exosc10
Protein name: Exosome complex component 10